EMBL GEMs Brevundimonas aveniformis DSM 17977: Methylglyoxal Metabolism
Organism: Brevundimonas aveniformis DSM 17977
5 reactions and 4 genes.
The model file names no subsystems; reactions are grouped by the subsystem or pathway that their identifiers have in BiGG, VMH, KEGG or MetaCyc, so a group may be only a fragment of its pathway.

1. Methylglyoxal synthase (MGSA), EC 4.2.3.3
   Dihydroxyacetone phosphate => Methylglyoxal + Phosphate  (cytosol)
   Genes: none (spontaneous)

2. D-Lactaldehyde:NAD+ 1-oxidoreductase (LALDO2x), EC 1.1.1.79
   H+ + Methylglyoxal + Nicotinamide adenine dinucleotide - reduced => D-Lactaldehyde + Nicotinamide adenine dinucleotide  (cytosol)

3. L-Lactaldehyde:NADP+ 1-oxidoreductase (LALDO3), EC 1.2.1.49
   H+ + Methylglyoxal + Nicotinamide adenine dinucleotide phosphate - reduced => L-Lactaldehyde + Nicotinamide adenine dinucleotide phosphate  (cytosol)
   Genes: WP_029085949.1

4. Lactoylglutathione lyase (LGTHL), EC 4.4.1.5
   Reduced glutathione + Methylglyoxal => (R)-S-Lactoylglutathione  (cytosol)
   Genes: WP_029087127.1

5. Hydroxyacylglutathione hydrolase (GLYOX), EC 3.1.2.6
   H2O + (R)-S-Lactoylglutathione => Reduced glutathione + H+ + D-Lactate  (cytosol)
   Genes: WP_029086091.1 or WP_029087501.1

Genes: WP_029086091.1, WP_029087501.1, WP_029085949.1, WP_029087127.1